Acarbose and validamycin biosynthesis - Mesorhizobium australicum
KEGG pathway mam00525
Organism: Mesorhizobium australicum (Prokaryotes > Bacteria > Alphaproteobacteria > Mesorhizobium)
The steps and any description are KEGG's general ones. This genome's genes are matched to them by orthology.
Only part of this genome's gene assignments is listed here.
Class: Metabolism > Biosynthesis of other secondary metabolites

## Reactions
* D-Glucose 1-phosphate => dTDP-glucose. dTTP + D-Glucose 1-phosphate <=> Diphosphate + dTDP-glucose (R02328, EC 2.7.7.24). Catalysed by glucose-1-phosphate thymidylyltransferase: Mesau_05039, Mesau_05478.
* dTDP-glucose => dTDP-4-oxo-6-deoxy-D-glucose. dTDP-glucose <=> dTDP-4-oxo-6-deoxy-D-glucose + H2O (R06513, EC 4.2.1.46). Catalysed by dTDP-glucose 4,6-dehydratase: Mesau_03625, Mesau_05037.
